miR-338 (seed CCAGCAU)
Canis lupus familiaris, TargetScanHuman 8.0

Members: cfa-miR-338 UCCAGCAUCAGUGAUUUUGUUGA

Method: default predictions from seed matches in 3' UTRs; a lower score predicts stronger repression; sites lie in this species' sequence aligned to the human 3' UTR, and genes are matched by the human symbol

Cumulative weighted context++ score -0.4 or lower (33):
BRCC3, CCDC152, CELSR2, CHTOP, COPS4, DCAF12, DMRT2, ETS1, FAM169A, FKBP1A, FRRS1L, GNAQ, HERPUD2, LARP4, LMO3, MED11, MTUS1, N4BP2L1, PIP5KL1, PPM1B, PTN, PVALB, RTCB, SCN3B, SLC35F5,
TANGO2, THBS1, TM6SF1, TRIM33, USP45, WNK4, ZBTB18, ZBTB43

Score from -0.4 to -0.2 (118):
- ABHD11 (abhydrolase domain containing 11)
- AMOTL2 (angiomotin like 2)
- ARGLU1 (arginine and glutamate rich 1)
- ARHGEF10L (Rho guanine nucleotide exchange factor 10 like)
- ATXN7L1 (ataxin 7 like 1)
- B4GALT5 (beta-1,4-galactosyltransferase 5)
- C15orf57
- C18orf63
- CACNB4 (calcium voltage-gated channel auxiliary subunit beta 4)
- CALD1 (caldesmon 1)
- CBFB (core-binding factor subunit beta)
- CEP20 (centrosomal protein 20)
- CHL1 (cell adhesion molecule L1 like)
- CHP1 (calcineurin like EF-hand protein 1)
- COL1A1 (collagen type I alpha 1 chain)
- DES (desmin)
- DGKB (diacylglycerol kinase beta)
- DIPK1A (divergent protein kinase domain 1A)
- DNAAF19 (dynein axonemal assembly factor 19)
- DUSP16 (dual specificity phosphatase 16)
- EN1 (engrailed homeobox 1)
- ESYT2 (extended synaptotagmin 2)
- FAF1 (Fas associated factor 1)
- FAM120A (family with sequence similarity 120 member A)
- FBXO30 (F-box protein 30)
- FBXW7 (F-box and WD repeat domain containing 7)
- FEM1B (fem-1 homolog B)
- FGD3 (FYVE, RhoGEF and PH domain containing 3)
- FGF7 (fibroblast growth factor 7)
- FMOD (fibromodulin)
- FRMD3 (FERM domain containing 3)
- FRZB (frizzled related protein)
- G6PC2 (glucose-6-phosphatase catalytic subunit 2)
- GABPB2 (GA binding protein transcription factor subunit beta 2)
- GMFB (glia maturation factor beta)
- GPD2 (glycerol-3-phosphate dehydrogenase 2)
- GTF2I (general transcription factor IIi)
- HACD2 (3-hydroxyacyl-CoA dehydratase 2)
- HMOX2 (heme oxygenase 2)
- HOXA3 (homeobox A3)
- ICOS (inducible T cell costimulator)
- IDE (insulin degrading enzyme)
- KCNA4 (potassium voltage-gated channel subfamily A member 4)
- KCND2 (potassium voltage-gated channel subfamily D member 2)
- KCNMB2 (potassium calcium-activated channel subfamily M regulatory beta subunit 2)
- KIAA1210 (KIAA1210)
- KPNA1 (karyopherin subunit alpha 1)
- LAS1L (LAS1 like ribosome biogenesis factor)
- LEMD3 (LEM domain containing 3)
- LGALSL (galectin like)
- MACROD2 (mono-ADP ribosylhydrolase 2)
- MAFB (MAF bZIP transcription factor B)
- MANF (mesencephalic astrocyte derived neurotrophic factor)
- MBD1 (methyl-CpG binding domain protein 1)
- MBD5 (methyl-CpG binding domain protein 5)
- MLIP (muscular LMNA interacting protein)
- MNX1 (motor neuron and pancreas homeobox 1)
- MOG (myelin oligodendrocyte glycoprotein)
- MYT1L (myelin transcription factor 1 like)
- NDFIP1 (Nedd4 family interacting protein 1)
- NFE2L1 (NFE2 like bZIP transcription factor 1)
- NFIA (nuclear factor I A)
- NIF3L1 (NGG1 interacting factor 3 like 1)
- NIPAL1 (NIPA like domain containing 1)
- NKX2-1 (NK2 homeobox 1)
- NOVA1 (NOVA alternative splicing regulator 1)
- NRP1 (neuropilin 1)
- NT5C1A (5'-nucleotidase, cytosolic IA)
- PABPC1L (poly(A) binding protein cytoplasmic 1 like)
- PDIK1L (PDLIM1 interacting kinase 1 like)
- PIRT (phosphoinositide interacting regulator of transient receptor potential channels)
- PLA2G15 (phospholipase A2 group XV)
- PLA2G3 (phospholipase A2 group III)
- PPP1CB (protein phosphatase 1 catalytic subunit beta)
- PRDM15 (PR/SET domain 15)
- PTPN12 (protein tyrosine phosphatase non-receptor type 12)
- RAB14 (RAB14, member RAS oncogene family)
- RASA1 (RAS p21 protein activator 1)
- RASSF4 (Ras association domain family member 4)
- RBBP5 (RB binding protein 5, histone lysine methyltransferase complex subunit)
- RGS7BP (regulator of G protein signaling 7 binding protein)
- RIC1 (RIC1 homolog, RAB6A GEF complex partner 1)
- RNF114 (ring finger protein 114)
- RP6-24A23.6
- RPP25 (ribonuclease P and MRP subunit p25)
- RRM1 (ribonucleotide reductase catalytic subunit M1)
- RTL6 (retrotransposon Gag like 6)
- SEC61A2 (SEC61 translocon subunit alpha 2)
- SEPTIN8 (septin 8)
- SF3A3 (splicing factor 3a subunit 3)
- SGK1 (serum/glucocorticoid regulated kinase 1)
- SH2D4A (SH2 domain containing 4A)
- SLCO3A1 (solute carrier organic anion transporter family member 3A1)
- SLK (STE20 like kinase)
- STAT1 (signal transducer and activator of transcription 1)
- TAF1 (TATA-box binding protein associated factor 1)
- TBC1D15 (TBC1 domain family member 15)
- TBC1D8 (TBC1 domain family member 8)
- TFG (trafficking from ER to golgi regulator)
- TGFBR1 (transforming growth factor beta receptor 1)
- TGOLN2 (trans-golgi network protein 2)
- TIA1 (TIA1 cytotoxic granule associated RNA binding protein)
- TPM3 (tropomyosin 3)
- TSFM (Ts translation elongation factor, mitochondrial)
- UBE2G1 (ubiquitin conjugating enzyme E2 G1)
- UBE2Q1 (ubiquitin conjugating enzyme E2 Q1)
- UBFD1 (ubiquitin family domain containing 1)
- UBLCP1 (ubiquitin like domain containing CTD phosphatase 1)
- USF1 (upstream transcription factor 1)
- VAMP2 (vesicle associated membrane protein 2)
- VIRMA (vir like m6A methyltransferase associated)
- WAPL (WAPL cohesin release factor)
- YBX3 (Y-box binding protein 3)
- YRDC (yrdC N6-threonylcarbamoyltransferase domain containing)
- ZBTB10 (zinc finger and BTB domain containing 10)
- ZDHHC18 (zinc finger DHHC-type palmitoyltransferase 18)
- ZDHHC21 (zinc finger DHHC-type palmitoyltransferase 21)
- ZNF436 (zinc finger protein 436)

Score weaker than -0.2, or not scored (295):
AAK1, ABCA9, ABHD14B, ABI2, ACACB, ACTR2, ADAM17, ADAMTS18, ADGRA2, ADORA1, AGPAT5, AKAP12, AKT3, ALKBH6, ALPK3, ANKRD52, ANTKMT, AP4E1, ARHGAP32, ARHGEF11, ARL5A, ASB6, ATF2, ATG9A, ATXN7L3,
ATXN7L3B, AZI2, BAMBI, BRD3, BTBD19, C17orf75, C1orf123, C6orf222, CACNA2D1, CADM1, CADM2, CAMK2A, CAMK2G, CBL, CCDC6, CCNQ, CCNT2, CD2AP, CDK4, CDON, CHEK2, CLCN6, CNBP, CNOT6, COA3,
COLEC10, CPEB3, CRELD1, CRK, CRP, CSNK2B-LY6G5B-1181, CTBP2, DAB2IP, DALRD3, DCTN3, DCUN1D3, DCX, DGKH, DLG2, DNAH10OS, DNMT3A, DUOX1, EFNA5, EHF, EIF4E3, ELAPOR1, EPOR, ESR2, EXT1, EYA3,
F11R, FAM168A, FBXL18, FBXO32, FBXO33, FBXW2, FGF10, FGF2, FGF9, FGFR2, FOXB1, FOXP1, FOXP2, FPGS, FRS2, FTCD, GATA6, GATS, GDPD5, GGA1, GGCX, GJA9, GMPR, GNAI3, GRIN1,
HAPLN1, HAUS3, HCN1, HELZ, HIF1AN, HIVEP2, HNRNPA1, HNRNPA2B1, HPSE2, IGF1, INSM1, IP6K1, JDP2, JMJD1C, JPT1, KCNK17, KCTD16, KDM5B, KDR, KIAA0895L, KIAA1549L, KIF2A, KLHL12, LAMC1, LCMT2,
LHFPL4, LOC608881, LRRC59, LRRC7, LSM14A, LTA4H, MACC1, MAF, MAP2, MAP3K2, MAPK1, MARCHF3, MARK4, MECOM, MEF2C, METTL21A, MIGA2, MMS19, MORC4, MORF4L1, MRRF, MRTO4, MSH6, MSI2, MSL2,
MTDH, MYCBP2, MYPN, NDUFB10, NFATC1, NHS, NNT, NR3C2, NR6A1, NTPCR, NUFIP2, ONECUT3, OSBPL3, OTUB1, PANK1, PAX5, PCDH1, PCDHB16, PDLIM7, PEX5L, PGM3, PGR, PHF20, PIGO, PKNOX1,
PLD1, PLD3, PLEKHG3, POLR3C, POM121C, PPM1D, PPP1R16B, PPP1R3F, PPP4R1, PTGR3, RAD51D, RBMS3, RGP1, RIMS1, RIMS4, RNASEH2C, RNF121, RNF141, RNF150, RNF157, RNF217, ROBO2, RP11-247C2.2, RPH3A, RPUSD1,
RUFY4, RUNX2, SALL1, SAR1A, SARM1, SCN1A, SEC31B, SEMA6D, SEPTIN4, SERINC5, SESTD1, SFPQ, SH3PXD2A, SHISA4, SHISA6, SIK2, SIRT6, SKIDA1, SLC25A16, SLC30A9, SLC44A1, SLC52A3, SMTN, SNX18, SNX30,
SON, SOX4, SOX5, SOX6, SP3, SP6, SPATA13, SPCS2, SPHAR, SPOCK3, SRGAP3, SRI, SRSF2, ST13, STAG2, STXBP1, STYX, SULT4A1, SV2A, SYT8, SYVN1, TANC1, TANC2, TAS1R1, TBL1XR1,
TCF4, TENT4B, TERT, THSD7A, TIMP2, TLR4, TMEM229B, TMEM255A, TMEM33, TNN, TNRC6B, TOR2A, TRAF3, TRIM73, TRMT112, TSHZ2, TSR1, TTL, TUBB6, UBE2K, UBE4A, USP15, USP7, VPS52, WDR82,
WNT10B, WNT2B, XIRP1, ZBTB12, ZBTB16, ZBTB20, ZBTB39, ZBTB5, ZFAND3, ZFHX4, ZFP36L1, ZNF207, ZNF579, ZNF609, ZNF652, ZNF74, ZRANB1, ZSCAN12, ZSWIM6, ZZZ3
